Pathway: Viral life cycle - HIV-1 - Aquisalimonas sp. 2447
KEGG pathway nax03250
Organism: Aquisalimonas sp. 2447 (Prokaryotes > Bacteria > other Gammaproteobacteria > Aquisalimonas)
The steps and any description are KEGG's general ones. This genome's genes are matched to them by orthology.
Class: Genetic Information Processing > Information processing in viruses

## Genes
* HC341_04975: peptidyl-prolyl cis-trans isomerase [K03767; EC 5.2.1.8]
